Thiamine diphosphate biosynthesis in Flavobacterium urocaniciphilum

Class: Cofactor biosynthesis. Proteins placed by automatic annotation (unreviewed entries).

Sub-pathway: thiamine phosphate from 4-amino-2-methyl-5-diphosphomethylpyrimidine and 4-methyl-5-(2-phosphoethyl)-thiazole
Step 1 of 1: thiamine phosphate synthase (EC 2.5.1.3). Genes: thiE (SAMN05444005_101288, A0A1H8YVZ8)
  2-(2-carboxy-4-methylthiazol-5-yl)ethyl phosphate + 4-amino-2-methyl-5-(diphosphooxymethyl)pyrimidine + 2 H(+) = thiamine phosphate + CO2 + diphosphate [RHEA:47848]
  2-[(2R,5Z)-2-carboxy-4-methylthiazol-5(2H)-ylidene]ethyl phosphate + 4-amino-2-methyl-5-(diphosphooxymethyl)pyrimidine + 2 H(+) = thiamine phosphate + CO2 + diphosphate [RHEA:47844]
  4-methyl-5-(2-phosphooxyethyl)-thiazole + 4-amino-2-methyl-5-(diphosphooxymethyl)pyrimidine + H(+) = thiamine phosphate + diphosphate [RHEA:22328]

Sub-pathway: thiamine diphosphate from thiamine phosphate
Step 1 of 1: thiamine-phosphate kinase (EC 2.7.4.16). Genes: thiL (SAMN05444005_10345, A0A1H9BJ77)
  thiamine phosphate + ATP = thiamine diphosphate + ADP [RHEA:15913]

Not placed at a step:
Member: phosphomethylpyrimidine synthase (EC 4.1.99.17). Genes: thiC (SAMN05444005_101285, A0A1H8YVW6)
  5-amino-1-(5-phospho-beta-D-ribosyl)imidazole + S-adenosyl-L-methionine = 4-amino-2-methyl-5-(phosphooxymethyl)pyrimidine + CO + 5'-deoxyadenosine + formate + L-methionine + 3 H(+) [RHEA:24840]
Member: thiazole synthase (EC 2.8.1.10). Genes: thiG (SAMN05444005_101289, A0A1H8YVQ7)
  [ThiS sulfur-carrier protein]-C-terminal-Gly-aminoethanethioate + 2-iminoacetate + 1-deoxy-D-xylulose 5-phosphate = [ThiS sulfur-carrier protein]-C-terminal Gly-Gly + 2-[(2R,5Z)-2-carboxy-4-methylthiazol-5(2H)-ylidene]ethyl phosphate + 2 H2O + H(+) [RHEA:26297]
